Tp57577_TGAC_v2_gene13675 targets (part 2 of 2)
Trifolium pratense, PlantRegMap

Method: promoter scan with the factor's binding motif, no further support

Genes with the motif in their promoter, continued:
Tp57577_TGAC_v2_gene39537, Tp57577_TGAC_v2_gene31978, Tp57577_TGAC_v2_gene26637, Tp57577_TGAC_v2_gene16012, Tp57577_TGAC_v2_gene8496, Tp57577_TGAC_v2_gene21300, Tp57577_TGAC_v2_gene16913, Tp57577_TGAC_v2_gene22531, Tp57577_TGAC_v2_gene31974, Tp57577_TGAC_v2_gene13859, Tp57577_TGAC_v2_gene15713, Tp57577_TGAC_v2_gene40745, Tp57577_TGAC_v2_gene24526, Tp57577_TGAC_v2_gene16344, Tp57577_TGAC_v2_gene30245, Tp57577_TGAC_v2_gene39062, Tp57577_TGAC_v2_gene34666, Tp57577_TGAC_v2_gene6979, Tp57577_TGAC_v2_gene13697, Tp57577_TGAC_v2_gene4863, Tp57577_TGAC_v2_gene21324, Tp57577_TGAC_v2_gene25246, Tp57577_TGAC_v2_gene15285, Tp57577_TGAC_v2_gene6464, Tp57577_TGAC_v2_gene5377,
Tp57577_TGAC_v2_gene15662, Tp57577_TGAC_v2_gene16855, Tp57577_TGAC_v2_gene20744, Tp57577_TGAC_v2_gene13831, Tp57577_TGAC_v2_gene3376, Tp57577_TGAC_v2_gene37022, Tp57577_TGAC_v2_gene21139, Tp57577_TGAC_v2_gene13413, Tp57577_TGAC_v2_gene20749, Tp57577_TGAC_v2_gene27562, Tp57577_TGAC_v2_gene3510, Tp57577_TGAC_v2_gene13345, Tp57577_TGAC_v2_gene31267, Tp57577_TGAC_v2_gene20980, Tp57577_TGAC_v2_gene31265, Tp57577_TGAC_v2_gene30230, Tp57577_TGAC_v2_gene10421, Tp57577_TGAC_v2_gene10639, Tp57577_TGAC_v2_gene35032, Tp57577_TGAC_v2_gene42, Tp57577_TGAC_v2_gene37613, Tp57577_TGAC_v2_gene26907, Tp57577_TGAC_v2_gene6086, Tp57577_TGAC_v2_gene27569, Tp57577_TGAC_v2_gene31475,
Tp57577_TGAC_v2_gene8962, Tp57577_TGAC_v2_gene13266, Tp57577_TGAC_v2_gene38759, Tp57577_TGAC_v2_gene34096, Tp57577_TGAC_v2_gene24451, Tp57577_TGAC_v2_gene8956, Tp57577_TGAC_v2_gene30091, Tp57577_TGAC_v2_gene17863, Tp57577_TGAC_v2_gene6714, Tp57577_TGAC_v2_gene19498, Tp57577_TGAC_v2_gene12005, Tp57577_TGAC_v2_gene18834, Tp57577_TGAC_v2_gene20348, Tp57577_TGAC_v2_gene13467, Tp57577_TGAC_v2_gene5754, Tp57577_TGAC_v2_gene25764, Tp57577_TGAC_v2_gene30635, Tp57577_TGAC_v2_gene2077, Tp57577_TGAC_v2_gene34678, Tp57577_TGAC_v2_gene35500, Tp57577_TGAC_v2_gene25846, Tp57577_TGAC_v2_gene32545, Tp57577_TGAC_v2_gene31326, Tp57577_TGAC_v2_gene36692, Tp57577_TGAC_v2_gene3351,
Tp57577_TGAC_v2_gene35293, Tp57577_TGAC_v2_gene17537, Tp57577_TGAC_v2_gene23644, Tp57577_TGAC_v2_gene16274, Tp57577_TGAC_v2_gene15142, Tp57577_TGAC_v2_gene38536, Tp57577_TGAC_v2_gene10143, Tp57577_TGAC_v2_gene32737, Tp57577_TGAC_v2_gene20240, Tp57577_TGAC_v2_gene15081, Tp57577_TGAC_v2_gene39375, Tp57577_TGAC_v2_gene25471, Tp57577_TGAC_v2_gene17867, Tp57577_TGAC_v2_gene31185, Tp57577_TGAC_v2_gene19827, Tp57577_TGAC_v2_gene28710, Tp57577_TGAC_v2_gene38894, Tp57577_TGAC_v2_gene33725, Tp57577_TGAC_v2_gene12324, Tp57577_TGAC_v2_gene20169, Tp57577_TGAC_v2_gene33283, Tp57577_TGAC_v2_gene20675, Tp57577_TGAC_v2_gene37991, Tp57577_TGAC_v2_gene33533, Tp57577_TGAC_v2_gene17961,
Tp57577_TGAC_v2_gene35271, Tp57577_TGAC_v2_gene1950, Tp57577_TGAC_v2_gene4927, Tp57577_TGAC_v2_gene20778, Tp57577_TGAC_v2_gene25634, Tp57577_TGAC_v2_gene29607, Tp57577_TGAC_v2_gene22957, Tp57577_TGAC_v2_gene2864, Tp57577_TGAC_v2_gene37664, Tp57577_TGAC_v2_gene3718, Tp57577_TGAC_v2_gene32508, Tp57577_TGAC_v2_gene26197, Tp57577_TGAC_v2_gene31784, Tp57577_TGAC_v2_gene17305, Tp57577_TGAC_v2_gene3600, Tp57577_TGAC_v2_gene3133, Tp57577_TGAC_v2_gene23995, Tp57577_TGAC_v2_gene4461, Tp57577_TGAC_v2_gene638, Tp57577_TGAC_v2_gene17707, Tp57577_TGAC_v2_gene36072, Tp57577_TGAC_v2_gene16437, Tp57577_TGAC_v2_gene30173, Tp57577_TGAC_v2_gene25580, Tp57577_TGAC_v2_gene18766,
Tp57577_TGAC_v2_gene26547, Tp57577_TGAC_v2_gene37363, Tp57577_TGAC_v2_gene1849, Tp57577_TGAC_v2_gene8366, Tp57577_TGAC_v2_gene28847, Tp57577_TGAC_v2_gene29169, Tp57577_TGAC_v2_gene39603, Tp57577_TGAC_v2_gene9412, Tp57577_TGAC_v2_gene3125, Tp57577_TGAC_v2_gene27921, Tp57577_TGAC_v2_gene1095, Tp57577_TGAC_v2_gene23010, Tp57577_TGAC_v2_gene1236, Tp57577_TGAC_v2_gene5598, Tp57577_TGAC_v2_gene2242, Tp57577_TGAC_v2_gene34266, Tp57577_TGAC_v2_gene16461, Tp57577_TGAC_v2_gene39130, Tp57577_TGAC_v2_gene16213, Tp57577_TGAC_v2_gene27068, Tp57577_TGAC_v2_gene19530, Tp57577_TGAC_v2_gene36817, Tp57577_TGAC_v2_gene18806, Tp57577_TGAC_v2_gene38432, Tp57577_TGAC_v2_gene6446,
Tp57577_TGAC_v2_gene26737, Tp57577_TGAC_v2_gene13494, Tp57577_TGAC_v2_gene30233, Tp57577_TGAC_v2_gene12149, Tp57577_TGAC_v2_gene39146, Tp57577_TGAC_v2_gene5163, Tp57577_TGAC_v2_gene37104, Tp57577_TGAC_v2_gene37986, Tp57577_TGAC_v2_gene7400, Tp57577_TGAC_v2_gene9568, Tp57577_TGAC_v2_gene39691, Tp57577_TGAC_v2_gene29392, Tp57577_TGAC_v2_gene23603, Tp57577_TGAC_v2_gene34839, Tp57577_TGAC_v2_gene8987, Tp57577_TGAC_v2_gene14332, Tp57577_TGAC_v2_gene1809, Tp57577_TGAC_v2_gene36690, Tp57577_TGAC_v2_gene1374, Tp57577_TGAC_v2_gene39831, Tp57577_TGAC_v2_gene39860, Tp57577_TGAC_v2_gene4146, Tp57577_TGAC_v2_gene24422, Tp57577_TGAC_v2_gene19690, Tp57577_TGAC_v2_gene32617,
Tp57577_TGAC_v2_gene16526, Tp57577_TGAC_v2_gene13502, Tp57577_TGAC_v2_gene25003, Tp57577_TGAC_v2_gene15453, Tp57577_TGAC_v2_gene11640, Tp57577_TGAC_v2_gene5650, Tp57577_TGAC_v2_gene39686, Tp57577_TGAC_v2_gene40478, Tp57577_TGAC_v2_gene14034, Tp57577_TGAC_v2_gene23385, Tp57577_TGAC_v2_gene13261, Tp57577_TGAC_v2_gene7820, Tp57577_TGAC_v2_gene5937, Tp57577_TGAC_v2_gene32590, Tp57577_TGAC_v2_gene31895, Tp57577_TGAC_v2_gene2172, Tp57577_TGAC_v2_gene28149, Tp57577_TGAC_v2_gene16489, Tp57577_TGAC_v2_gene22250, Tp57577_TGAC_v2_gene15186, Tp57577_TGAC_v2_gene2819, Tp57577_TGAC_v2_gene23484, Tp57577_TGAC_v2_gene27911, Tp57577_TGAC_v2_gene18113, Tp57577_TGAC_v2_gene1713,
Tp57577_TGAC_v2_gene10172, Tp57577_TGAC_v2_gene462, Tp57577_TGAC_v2_gene18335, Tp57577_TGAC_v2_gene30513, Tp57577_TGAC_v2_gene31558, Tp57577_TGAC_v2_gene5092, Tp57577_TGAC_v2_gene1546, Tp57577_TGAC_v2_gene31127, Tp57577_TGAC_v2_gene17344, Tp57577_TGAC_v2_gene37820, Tp57577_TGAC_v2_gene9701, Tp57577_TGAC_v2_gene19567, Tp57577_TGAC_v2_gene30495, Tp57577_TGAC_v2_gene28087, Tp57577_TGAC_v2_gene32584, Tp57577_TGAC_v2_gene27418, Tp57577_TGAC_v2_gene27174, Tp57577_TGAC_v2_gene3325, Tp57577_TGAC_v2_gene17420, Tp57577_TGAC_v2_gene37980, Tp57577_TGAC_v2_gene35307, Tp57577_TGAC_v2_gene22266, Tp57577_TGAC_v2_gene35359, Tp57577_TGAC_v2_gene36792, Tp57577_TGAC_v2_gene39889,
Tp57577_TGAC_v2_gene37417, Tp57577_TGAC_v2_gene21113, Tp57577_TGAC_v2_gene32713, Tp57577_TGAC_v2_gene8906, Tp57577_TGAC_v2_gene19939, Tp57577_TGAC_v2_gene40551, Tp57577_TGAC_v2_gene22622, Tp57577_TGAC_v2_gene68, Tp57577_TGAC_v2_gene36610, Tp57577_TGAC_v2_gene2676, Tp57577_TGAC_v2_gene10520, Tp57577_TGAC_v2_gene16972, Tp57577_TGAC_v2_gene8543, Tp57577_TGAC_v2_gene37561, Tp57577_TGAC_v2_gene19783, Tp57577_TGAC_v2_gene40041, Tp57577_TGAC_v2_gene10235, Tp57577_TGAC_v2_gene35923, Tp57577_TGAC_v2_gene3145, Tp57577_TGAC_v2_gene17206, Tp57577_TGAC_v2_gene20056, Tp57577_TGAC_v2_gene39859, Tp57577_TGAC_v2_gene16955, Tp57577_TGAC_v2_gene28547, Tp57577_TGAC_v2_gene24111,
Tp57577_TGAC_v2_gene15971, Tp57577_TGAC_v2_gene8968, Tp57577_TGAC_v2_gene7010, Tp57577_TGAC_v2_gene15032, Tp57577_TGAC_v2_gene39044, Tp57577_TGAC_v2_gene17094, Tp57577_TGAC_v2_gene32209, Tp57577_TGAC_v2_gene36232, Tp57577_TGAC_v2_gene28505, Tp57577_TGAC_v2_gene22667, Tp57577_TGAC_v2_gene21600, Tp57577_TGAC_v2_gene40409, Tp57577_TGAC_v2_gene9850, Tp57577_TGAC_v2_gene5908, Tp57577_TGAC_v2_gene19473, Tp57577_TGAC_v2_gene22893, Tp57577_TGAC_v2_gene35044, Tp57577_TGAC_v2_gene37545, Tp57577_TGAC_v2_gene21387, Tp57577_TGAC_v2_gene26478, Tp57577_TGAC_v2_gene15146, Tp57577_TGAC_v2_gene1894, Tp57577_TGAC_v2_gene13000, Tp57577_TGAC_v2_gene39034, Tp57577_TGAC_v2_gene13018,
Tp57577_TGAC_v2_gene9987, Tp57577_TGAC_v2_gene23337, Tp57577_TGAC_v2_gene4937, Tp57577_TGAC_v2_gene10395, Tp57577_TGAC_v2_gene8713, Tp57577_TGAC_v2_gene38766, Tp57577_TGAC_v2_gene36916, Tp57577_TGAC_v2_gene14640, Tp57577_TGAC_v2_gene38847, Tp57577_TGAC_v2_gene16775, Tp57577_TGAC_v2_gene22339, Tp57577_TGAC_v2_gene28205, Tp57577_TGAC_v2_gene37392, Tp57577_TGAC_v2_gene17786, Tp57577_TGAC_v2_gene11522, Tp57577_TGAC_v2_gene26004, Tp57577_TGAC_v2_gene34088, Tp57577_TGAC_v2_gene12452, Tp57577_TGAC_v2_gene33662, Tp57577_TGAC_v2_gene40426, Tp57577_TGAC_v2_gene12247, Tp57577_TGAC_v2_gene17322, Tp57577_TGAC_v2_gene27986, Tp57577_TGAC_v2_gene30274, Tp57577_TGAC_v2_gene1245,
Tp57577_TGAC_v2_gene32729, Tp57577_TGAC_v2_gene25168, Tp57577_TGAC_v2_gene33934, Tp57577_TGAC_v2_gene31605, Tp57577_TGAC_v2_gene28699, Tp57577_TGAC_v2_gene30127, Tp57577_TGAC_v2_gene36194, Tp57577_TGAC_v2_gene3317, Tp57577_TGAC_v2_gene19904, Tp57577_TGAC_v2_gene21711, Tp57577_TGAC_v2_gene32412, Tp57577_TGAC_v2_gene32862, Tp57577_TGAC_v2_gene25645, Tp57577_TGAC_v2_gene7788, Tp57577_TGAC_v2_gene16958, Tp57577_TGAC_v2_gene3353, Tp57577_TGAC_v2_gene9048, Tp57577_TGAC_v2_gene1923, Tp57577_TGAC_v2_gene10814, Tp57577_TGAC_v2_gene2443, Tp57577_TGAC_v2_gene14374, Tp57577_TGAC_v2_gene9305, Tp57577_TGAC_v2_gene39262, Tp57577_TGAC_v2_gene30381, Tp57577_TGAC_v2_gene9105,
Tp57577_TGAC_v2_gene32523, Tp57577_TGAC_v2_gene15689, Tp57577_TGAC_v2_gene34785, Tp57577_TGAC_v2_gene8087, Tp57577_TGAC_v2_gene18005, Tp57577_TGAC_v2_gene27721, Tp57577_TGAC_v2_gene2013, Tp57577_TGAC_v2_gene6680, Tp57577_TGAC_v2_gene31298, Tp57577_TGAC_v2_gene22001, Tp57577_TGAC_v2_gene18931, Tp57577_TGAC_v2_gene31517, Tp57577_TGAC_v2_gene2756, Tp57577_TGAC_v2_gene4416, Tp57577_TGAC_v2_gene10102, Tp57577_TGAC_v2_gene21569, Tp57577_TGAC_v2_gene30562, Tp57577_TGAC_v2_gene36813, Tp57577_TGAC_v2_gene21709, Tp57577_TGAC_v2_gene19959, Tp57577_TGAC_v2_gene16450, Tp57577_TGAC_v2_gene21289, Tp57577_TGAC_v2_gene7551, Tp57577_TGAC_v2_gene31539, Tp57577_TGAC_v2_gene792,
Tp57577_TGAC_v2_gene40089, Tp57577_TGAC_v2_gene28067, Tp57577_TGAC_v2_gene14136, Tp57577_TGAC_v2_gene34443, Tp57577_TGAC_v2_gene13366, Tp57577_TGAC_v2_gene5717, Tp57577_TGAC_v2_gene33246, Tp57577_TGAC_v2_gene13944, Tp57577_TGAC_v2_gene26494, Tp57577_TGAC_v2_gene8401, Tp57577_TGAC_v2_gene24363, Tp57577_TGAC_v2_gene8714, Tp57577_TGAC_v2_gene12415, Tp57577_TGAC_v2_gene5855, Tp57577_TGAC_v2_gene15802, Tp57577_TGAC_v2_gene1200, Tp57577_TGAC_v2_gene37525, Tp57577_TGAC_v2_gene23860, Tp57577_TGAC_v2_gene35441, Tp57577_TGAC_v2_gene12627, Tp57577_TGAC_v2_gene28259, Tp57577_TGAC_v2_gene9160, Tp57577_TGAC_v2_gene2041, Tp57577_TGAC_v2_gene9192, Tp57577_TGAC_v2_gene37874,
Tp57577_TGAC_v2_gene35058, Tp57577_TGAC_v2_gene28082, Tp57577_TGAC_v2_gene31479, Tp57577_TGAC_v2_gene15661, Tp57577_TGAC_v2_gene13441, Tp57577_TGAC_v2_gene20952, Tp57577_TGAC_v2_gene4225, Tp57577_TGAC_v2_gene8544, Tp57577_TGAC_v2_gene18281, Tp57577_TGAC_v2_gene10517, Tp57577_TGAC_v2_gene25674, Tp57577_TGAC_v2_gene30064, Tp57577_TGAC_v2_gene15069, Tp57577_TGAC_v2_gene16049, Tp57577_TGAC_v2_gene22433, Tp57577_TGAC_v2_gene39869, Tp57577_TGAC_v2_gene21625, Tp57577_TGAC_v2_gene20124, Tp57577_TGAC_v2_gene9723, Tp57577_TGAC_v2_gene27752, Tp57577_TGAC_v2_gene8180, Tp57577_TGAC_v2_gene8918, Tp57577_TGAC_v2_gene20474, Tp57577_TGAC_v2_gene1377, Tp57577_TGAC_v2_gene231,
Tp57577_TGAC_v2_gene11043, Tp57577_TGAC_v2_gene34021, Tp57577_TGAC_v2_gene18182, Tp57577_TGAC_v2_gene26966, Tp57577_TGAC_v2_gene29791, Tp57577_TGAC_v2_gene29135, Tp57577_TGAC_v2_gene27378, Tp57577_TGAC_v2_gene34167, Tp57577_TGAC_v2_gene14170, Tp57577_TGAC_v2_gene32535, Tp57577_TGAC_v2_gene16799, Tp57577_TGAC_v2_gene28242, Tp57577_TGAC_v2_gene9984, Tp57577_TGAC_v2_gene9273, Tp57577_TGAC_v2_gene30520, Tp57577_TGAC_v2_gene24718, Tp57577_TGAC_v2_gene38184, Tp57577_TGAC_v2_gene16478, Tp57577_TGAC_v2_gene23732, Tp57577_TGAC_v2_gene22262, Tp57577_TGAC_v2_gene34308, Tp57577_TGAC_v2_gene37666, Tp57577_TGAC_v2_gene15841, Tp57577_TGAC_v2_gene11937, Tp57577_TGAC_v2_gene16612,
Tp57577_TGAC_v2_gene4703, Tp57577_TGAC_v2_gene19922, Tp57577_TGAC_v2_gene16606, Tp57577_TGAC_v2_gene14424, Tp57577_TGAC_v2_gene24498, Tp57577_TGAC_v2_gene16211, Tp57577_TGAC_v2_gene8171, Tp57577_TGAC_v2_gene29117, Tp57577_TGAC_v2_gene15767, Tp57577_TGAC_v2_gene36927, Tp57577_TGAC_v2_gene37790, Tp57577_TGAC_v2_gene14783, Tp57577_TGAC_v2_gene2285, Tp57577_TGAC_v2_gene14672, Tp57577_TGAC_v2_gene13996, Tp57577_TGAC_v2_gene36374, Tp57577_TGAC_v2_gene14061, Tp57577_TGAC_v2_gene4864, Tp57577_TGAC_v2_gene16085, Tp57577_TGAC_v2_gene15696, Tp57577_TGAC_v2_gene29289, Tp57577_TGAC_v2_gene10618, Tp57577_TGAC_v2_gene36668, Tp57577_TGAC_v2_gene6485, Tp57577_TGAC_v2_gene12019,
Tp57577_TGAC_v2_gene34151, Tp57577_TGAC_v2_gene2811, Tp57577_TGAC_v2_gene26555, Tp57577_TGAC_v2_gene11714, Tp57577_TGAC_v2_gene34139, Tp57577_TGAC_v2_gene20499, Tp57577_TGAC_v2_gene24496, Tp57577_TGAC_v2_gene21688, Tp57577_TGAC_v2_gene14094, Tp57577_TGAC_v2_gene11086, Tp57577_TGAC_v2_gene440, Tp57577_TGAC_v2_gene25762, Tp57577_TGAC_v2_gene1159, Tp57577_TGAC_v2_gene18292, Tp57577_TGAC_v2_gene30752, Tp57577_TGAC_v2_gene24804, Tp57577_TGAC_v2_gene4807, Tp57577_TGAC_v2_gene30365, Tp57577_TGAC_v2_gene25211, Tp57577_TGAC_v2_gene14351, Tp57577_TGAC_v2_gene38573, Tp57577_TGAC_v2_gene3370, Tp57577_TGAC_v2_gene34469, Tp57577_TGAC_v2_gene14596, Tp57577_TGAC_v2_gene26878,
Tp57577_TGAC_v2_gene32560, Tp57577_TGAC_v2_gene8181, Tp57577_TGAC_v2_gene28660, Tp57577_TGAC_v2_gene19632, Tp57577_TGAC_v2_gene34193, Tp57577_TGAC_v2_gene33849, Tp57577_TGAC_v2_gene35713, Tp57577_TGAC_v2_gene5539, Tp57577_TGAC_v2_gene11373, Tp57577_TGAC_v2_gene6529, Tp57577_TGAC_v2_gene32320, Tp57577_TGAC_v2_gene34605, Tp57577_TGAC_v2_gene30687, Tp57577_TGAC_v2_gene24230, Tp57577_TGAC_v2_gene7601, Tp57577_TGAC_v2_gene35385, Tp57577_TGAC_v2_gene21147, Tp57577_TGAC_v2_gene18035, Tp57577_TGAC_v2_gene2170, Tp57577_TGAC_v2_gene22302, Tp57577_TGAC_v2_gene32857, Tp57577_TGAC_v2_gene38915, Tp57577_TGAC_v2_gene37653, Tp57577_TGAC_v2_gene15552, Tp57577_TGAC_v2_gene26050,
Tp57577_TGAC_v2_gene8197, Tp57577_TGAC_v2_gene34793, Tp57577_TGAC_v2_gene13907, Tp57577_TGAC_v2_gene2273, Tp57577_TGAC_v2_gene7829, Tp57577_TGAC_v2_gene11401, Tp57577_TGAC_v2_gene31187, Tp57577_TGAC_v2_gene17107, Tp57577_TGAC_v2_gene31680, Tp57577_TGAC_v2_gene16541, Tp57577_TGAC_v2_gene39010, Tp57577_TGAC_v2_gene5430, Tp57577_TGAC_v2_gene33687, Tp57577_TGAC_v2_gene21045, Tp57577_TGAC_v2_gene15392, Tp57577_TGAC_v2_gene40124, Tp57577_TGAC_v2_gene28117, Tp57577_TGAC_v2_gene32746, Tp57577_TGAC_v2_gene15830, Tp57577_TGAC_v2_gene3084, Tp57577_TGAC_v2_gene34458, Tp57577_TGAC_v2_gene26231, Tp57577_TGAC_v2_gene31203, Tp57577_TGAC_v2_gene14300, Tp57577_TGAC_v2_gene16145,
Tp57577_TGAC_v2_gene20025, Tp57577_TGAC_v2_gene37916, Tp57577_TGAC_v2_gene37850, Tp57577_TGAC_v2_gene4846, Tp57577_TGAC_v2_gene4388, Tp57577_TGAC_v2_gene2115, Tp57577_TGAC_v2_gene36616, Tp57577_TGAC_v2_gene7998, Tp57577_TGAC_v2_gene6119, Tp57577_TGAC_v2_gene16680, Tp57577_TGAC_v2_gene3853, Tp57577_TGAC_v2_gene8212, Tp57577_TGAC_v2_gene29441, Tp57577_TGAC_v2_gene28372, Tp57577_TGAC_v2_gene5346, Tp57577_TGAC_v2_gene27258, Tp57577_TGAC_v2_gene18167, Tp57577_TGAC_v2_gene11025, Tp57577_TGAC_v2_gene12958, Tp57577_TGAC_v2_gene32039, Tp57577_TGAC_v2_gene37214, Tp57577_TGAC_v2_gene6611, Tp57577_TGAC_v2_gene8074, Tp57577_TGAC_v2_gene21618, Tp57577_TGAC_v2_gene4565,
Tp57577_TGAC_v2_gene39246, Tp57577_TGAC_v2_gene31420, Tp57577_TGAC_v2_gene33958, Tp57577_TGAC_v2_gene34218, Tp57577_TGAC_v2_gene3564, Tp57577_TGAC_v2_gene33559, Tp57577_TGAC_v2_gene19076, Tp57577_TGAC_v2_gene11569, Tp57577_TGAC_v2_gene17769, Tp57577_TGAC_v2_gene5983, Tp57577_TGAC_v2_gene10279, Tp57577_TGAC_v2_gene34863, Tp57577_TGAC_v2_gene21464, Tp57577_TGAC_v2_gene34736, Tp57577_TGAC_v2_gene6978, Tp57577_TGAC_v2_gene15315, Tp57577_TGAC_v2_gene10541, Tp57577_TGAC_v2_gene1214, Tp57577_TGAC_v2_gene24848, Tp57577_TGAC_v2_gene16620, Tp57577_TGAC_v2_gene28
